Lipoteichoic acid biosynthesis in Liquorilactobacillus ghanensis DSM 18630

Class: Cell wall biogenesis. Proteins placed by automatic annotation (unreviewed entries).

Member: D-alanine--[D-alanyl-carrier protein] ligase (EC 6.2.1.54). Genes: dltA (FC89_GL000382, A0A0R1VNT7)
  holo-[D-alanyl-carrier protein] + D-alanine + ATP = D-alanyl-[D-alanyl-carrier protein] + AMP + diphosphate [RHEA:55132]
Other members. Genes: FC89_GL000383 (A0A0R1VMM4), FC89_GL000385 (A0A0R1VMQ0), dltC (FC89_GL000384, A0A0R1VNR6)
